# Protein homeostasis > ubiquitin-proteasome system > 26S proteasome > 20S core particle > alpha-type components > component alpha type-5

Organism: Triticum turgidum
Source: MapMan bin assignment (PLAZA 5.0)

Genes assigned to this bin (4):
TRITD4Av1G126910, TRITD5Av1G071580, TRITD5Bv1G061940, TRITD4Bv1G088780

Identifier: 19.2.5.1.1.5
Parent bin: Protein homeostasis > ubiquitin-proteasome system > 26S proteasome > 20S core particle > alpha-type components
